Organism: Zea mays
Source: MapMan bin assignment (MapMan store resource 537)

Genes assigned to this bin (3):
- LOC103641592 (chaperone protein ClpC1, chloroplastic)
- LOC100502219 (uncharacterized LOC100502219)
- LOC100383416 (uncharacterized LOC100383416)

MapMan bin: Protein homeostasis > proteolysis > serine-type peptidase activities > chloroplast Clp-type protease complex > chaperone component ClpC
Identifier: 19.4.2.9.4
Parent bin: Protein homeostasis > proteolysis > serine-type peptidase activities > chloroplast Clp-type protease complex
